Phosphatidylethanolamine biosynthesis in Parambassis ranga

Class: Phospholipid metabolism. Proteins placed by automatic annotation (unreviewed entries).

Sub-pathway: phosphatidylethanolamine from CDP-diacylglycerol
Step 2 of 2: phosphatidylserine decarboxylase (EC 4.1.1.65). Genes: pisd (A0A6P7HK75)
  a 1,2-diacyl-sn-glycero-3-phospho-L-serine + H(+) = a 1,2-diacyl-sn-glycero-3-phosphoethanolamine + CO2 [RHEA:20828]

Not placed at a step:
Other members. Genes: LOC114429479 (A0A6P7HQ29), LOC114439318 (A0A6P7IFH7), pcyt2 (A0A6P7IP07)
